# Lipoic acid metabolism - Pseudodesulfovibrio cashew
KEGG pathway psel00785
Organism: Pseudodesulfovibrio cashew (Prokaryotes > Bacteria > Thermodesulfobacteriota > Pseudodesulfovibrio)
Genes are placed on KEGG's reference pathway by orthology. The organism may not use every step.
Class: Metabolism > Metabolism of cofactors and vitamins

Lipoic acid biosynthesis, plants and bacteria, octanoyl-ACP => dihydrolipoyl-E2/H (module M00881, complete in this genome)
1) Octanoyl-[acp] => [Lipoyl-carrier protein E2]-N6-octanoyl-L-lysine. Octanoyl-[acp] + Lipoyl-carrier protein E2 <=> [Lipoyl-carrier protein E2]-N6-octanoyl-L-lysine + Acyl-carrier protein (R12427, EC 2.3.1.181). Catalysed by lipoyl(octanoyl) transferase: lipB (GM415_11460).
2) [Lipoyl-carrier protein E2]-N6-octanoyl-L-lysine => Enzyme N6-(dihydrolipoyl)lysine. [Lipoyl-carrier protein E2]-N6-octanoyl-L-lysine + [Fe-S] cluster scaffold protein carrying a [4Fe-4S]2+ cluster + 2 S-Adenosyl-L-methionine + 2 Reduced [2Fe-2S] ferredoxin + 8 H+ <=> Enzyme N6-(dihydrolipoyl)lysine + [Fe-S] cluster scaffold protein + 2 Hydrogen sulfide + 4 Fe2+ + 2 L-Methionine + 2 5'-Deoxyadenosine + 2 Oxidized [2Fe-2S] ferredoxin (R12423, EC 2.8.1.8). Catalysed by lipoyl synthase: lipA (GM415_11455), lipA (GM415_17675).
3) From the substrate of step 1: Octanoyl-[acp] => [Glycine cleavage system H]-N6-octanoyl-L-lysine. Octanoyl-[acp] + Glycine cleavage system H <=> [Glycine cleavage system H]-N6-octanoyl-L-lysine + Acyl-carrier protein (R12428, EC 2.3.1.181). Catalysed by lipoyl(octanoyl) transferase: lipB.
4) [Glycine cleavage system H]-N6-octanoyl-L-lysine => Dihydrolipoylprotein. [Glycine cleavage system H]-N6-octanoyl-L-lysine + [Fe-S] cluster scaffold protein carrying a [4Fe-4S]2+ cluster + 2 S-Adenosyl-L-methionine + 2 Reduced [2Fe-2S] ferredoxin + 8 H+ <=> Dihydrolipoylprotein + [Fe-S] cluster scaffold protein + 2 Hydrogen sulfide + 4 Fe2+ + 2 L-Methionine + 2 5'-Deoxyadenosine + 2 Oxidized [2Fe-2S] ferredoxin (R12424, EC 2.8.1.8). Catalysed by lipoyl synthase: lipA.

Glycine cleavage system (module M00621, complete in this genome)
1) Glycine + Lipoylprotein <=> [Protein]-S8-aminomethyldihydrolipoyllysine + CO2 (R03425, EC 1.4.4.2). Catalysed by glycine cleavage system P protein (glycine dehydrogenase) subunit 1: GM415_16435; glycine cleavage system P protein (glycine dehydrogenase) subunit 2: GM415_16440.
2) [Protein]-S8-aminomethyldihydrolipoyllysine + Tetrahydrofolate <=> Dihydrolipoylprotein + 5,10-Methylenetetrahydrofolate + Ammonia (R04125, EC 2.1.2.10). Catalysed by glycine cleavage system T protein (aminomethyltransferase): gcvT (GM415_14105).
3) Dihydrolipoylprotein <=> Lipoylprotein. Dihydrolipoylprotein + NAD+ <=> Lipoylprotein + NADH + H+ (R03815, EC 1.8.1.4). Catalysed by dihydrolipoyl dehydrogenase: GM415_16445, lpdA (GM415_17685).
4) From the substrate of step 2: Glycine + Tetrahydrofolate => Ammonia + 5,10-Methylenetetrahydrofolate. Glycine + Tetrahydrofolate + NAD+ <=> 5,10-Methylenetetrahydrofolate + Ammonia + CO2 + NADH + H+ (R01221, EC 1.4.1.27). Catalysed by glycine cleavage system P protein (glycine dehydrogenase) subunit 1: GM415_16435; glycine cleavage system P protein (glycine dehydrogenase) subunit 2: GM415_16440; dihydrolipoyl dehydrogenase: GM415_16445, lpdA; glycine cleavage system T protein (aminomethyltransferase): gcvT; glycine cleavage system H protein: gcvH (GM415_16430), gcvH (GM415_17680).

Further reactions
[Dihydrolipoyllysine-residue acetyltransferase] S-acetyldihydrolipoyllysine => Acetyl-CoA + Enzyme N6-(dihydrolipoyl)lysine. Acetyl-CoA + Enzyme N6-(dihydrolipoyl)lysine <=> CoA + [Dihydrolipoyllysine-residue acetyltransferase] S-acetyldihydrolipoyllysine (R02569, EC 2.3.1.12). Catalysed by pyruvate dehydrogenase E2 component (dihydrolipoyllysine-residue acetyltransferase): GM415_17385.
Enzyme N6-(dihydrolipoyl)lysine <=> Enzyme N6-(lipoyl)lysine. Enzyme N6-(dihydrolipoyl)lysine + NAD+ <=> Enzyme N6-(lipoyl)lysine + NADH + H+ (R07618, EC 1.8.1.4). Catalysed by dihydrolipoyl dehydrogenase: GM415_16445, lpdA.
(R)-Lipoate => Lipoyl-AMP. ATP + (R)-Lipoate <=> Diphosphate + Lipoyl-AMP (R07770, EC 6.3.1.20). Catalysed by lipoate---protein ligase: GM415_17345.
Octanoic acid => [Lipoyl-carrier protein E2]-N6-octanoyl-L-lysine. ATP + Octanoic acid + Lipoyl-carrier protein E2 <=> [Lipoyl-carrier protein E2]-N6-octanoyl-L-lysine + AMP + Diphosphate (R12429, EC 6.3.1.20). Catalysed by lipoate---protein ligase: GM415_17345.
(R)-Lipoate => Lipoylprotein. ATP + (R)-Lipoate + Glycine cleavage system H <=> Lipoylprotein + AMP + Diphosphate (R12433, EC 6.3.1.20). Catalysed by lipoate---protein ligase: GM415_17345.
Dihydrolipoate => Dihydrolipoyl-AMP. ATP + Dihydrolipoate <=> Dihydrolipoyl-AMP + Diphosphate (R12434). Catalysed by lipoate---protein ligase: GM415_17345.
(R)-Lipoate => Enzyme N6-(lipoyl)lysine. ATP + (R)-Lipoate + Lipoyl-carrier protein E2 <=> Enzyme N6-(lipoyl)lysine + AMP + Diphosphate (R12449, EC 6.3.1.20). Catalysed by lipoate---protein ligase: GM415_17345.

Modules complete in this genome
Glycine cleavage system (M00621)
Pyruvate oxidation, pyruvate => acetyl-CoA (M00307)
Lipoic acid biosynthesis, plants and bacteria, octanoyl-ACP => dihydrolipoyl-E2/H (M00881)
